Organism: Mycobacterium attenuatum. Proteins placed by automatic annotation (unreviewed entries).

Sub-pathway: AMP from ADP
Step 1 of 1: adenylate kinase (EC 2.7.4.3). Genes: adk (LAUMK136_00940, A0A498PRN6)
  AMP + ATP = 2 ADP [RHEA:12973]

Sub-pathway: AMP from adenine
Step 1 of 1: adenine phosphoribosyltransferase (EC 2.4.2.7). Genes: apt (LAUMK136_02164, A0A498Q0P7)
  AMP + diphosphate = 5-phospho-alpha-D-ribose 1-diphosphate + adenine [RHEA:16609]

Pathway: AMP biosynthesis via salvage pathway (purine metabolism) in Mycobacterium attenuatum.
